MapMan bin: Redox homeostasis > glutathione-based redox regulation > glutathione degradation > gamma-glutamyl cyclotransferase
Species: Chara braunii
Database: MapMan bin assignment (PLAZA 5.0)
Identifier: 10.3.2.1
Parent bin: Redox homeostasis > glutathione-based redox regulation > glutathione degradation

Genes assigned to this bin (1):
- CBR_g28532
